EMBL GEMs Psychromonas ingrahamii 37: Histidine metabolism
Organism: Psychromonas ingrahamii 37
14 reactions and 14 genes.
The model file names no subsystems; reactions are grouped by the subsystem or pathway that their identifiers have in BiGG, VMH, KEGG or MetaCyc, so a group may be only a fragment of its pathway.

1. Phosphoribosylpyrophosphate synthetase, EC 2.7.6.1
   ATP + Alpha-D-Ribose 5-phosphate <-> AMP + H+ + 5-Phospho-alpha-D-ribose 1-diphosphate  (cytosol)
   Genes: WP_011769316.1

2. ATP phosphoribosyltransferase, EC 2.4.2.17
   ATP + 5-Phospho-alpha-D-ribose 1-diphosphate -> Diphosphate + 1-(5-Phosphoribosyl)-ATP  (cytosol)
   Genes: WP_011770010.1

3. Phosphoribosyl-ATP pyrophosphatase, EC 3.6.1.31
   H2O + 1-(5-Phosphoribosyl)-ATP -> H+ + Diphosphate + 1-(5-Phosphoribosyl)-AMP  (cytosol)
   Genes: WP_011769999.1

4. Phosphoribosyl-AMP cyclohydrolase, EC 3.5.4.19
   H2O + 1-(5-Phosphoribosyl)-AMP -> 1-(5-Phosphoribosyl)-5-[(5-phosphoribosylamino)methylideneamino]imidazole-4-carboxamide  (cytosol)
   Genes: WP_011769999.1

5. 1-(5-phosphoribosyl)-5-[(5-phosphoribosylamino)methylideneamino)imidazole-4-carboxamide isomerase, EC 5.3.1.16
   1-(5-Phosphoribosyl)-5-[(5-phosphoribosylamino)methylideneamino]imidazole-4-carboxamide <-> 5-[(5-phospho-1-deoxyribulos-1-ylamino)methylideneamino]-1-(5-phosphoribosyl)imidazole-4-carboxamide  (cytosol)
   Genes: WP_011770005.1 or WP_011771454.1

6. Imidazole-glycerol-3-phosphate synthase, EC 4.1.3.-
   L-Glutamine + 5-[(5-phospho-1-deoxyribulos-1-ylamino)methylideneamino]-1-(5-phosphoribosyl)imidazole-4-carboxamide -> 5-Amino-1-(5-Phospho-D-ribosyl)imidazole-4-carboxamide + D-erythro-1-(Imidazol-4-yl)glycerol 3-phosphate + L-Glutamate + H+  (cytosol)
   Genes: WP_011770000.1 and WP_011770006.1

7. Imidazoleglycerol-phosphate dehydratase, EC 4.2.1.19
   D-erythro-1-(Imidazol-4-yl)glycerol 3-phosphate -> H2O + 3-(Imidazol-4-yl)-2-oxopropyl phosphate  (cytosol)
   Genes: WP_011770007.1

8. Histidinol-phosphate transaminase, EC 2.6.1.9
   L-Glutamate + 3-(Imidazol-4-yl)-2-oxopropyl phosphate -> 2-Oxoglutarate + L-Histidinol phosphate  (cytosol)
   Genes: WP_011770008.1

9. Histidinol-phosphatase, EC 3.1.3.15
   H2O + L-Histidinol phosphate -> L-Histidinol + Phosphate  (cytosol)
   Genes: WP_011770007.1

10. Histidinol dehydrogenase, EC 1.1.1.23
   H2O + L-Histidinol + 2 Nicotinamide adenine dinucleotide -> 3 H+ + L-Histidine + 2 Nicotinamide adenine dinucleotide - reduced  (cytosol)
   Genes: WP_041767085.1

11. Histidase r, EC 4.3.1.3
   L-Histidine -> Ammonium + Urocanate  (cytosol)
   Genes: WP_011769431.1

12. Urocanase, EC 4.2.1.49
   H2O + Urocanate -> 4-Imidazolone-5-propanoate  (cytosol)
   Genes: WP_011769432.1

13. Imidazolonepropionase, EC 3.5.2.7
   H2O + 4-Imidazolone-5-propanoate -> H+ + N-Formimidoyl-L-glutamate  (cytosol)
   Genes: WP_011769434.1

14. Formimidoylglutamase, EC 3.5.3.8
   H+ + H2O + N-Formimidoyl-L-glutamate -> L-Glutamate + Formamide  (cytosol)
   Genes: WP_011769433.1